Pathway: Phenylalanine metabolism - Streptomyces griseus
KEGG pathway sgr00360
Organism: Streptomyces griseus (Prokaryotes > Bacteria > Actinomycetota > Streptomyces)
The steps and any description are KEGG's general ones. This genome's genes are matched to them by orthology.
Class: Metabolism > Amino acid metabolism

Phenylacetate degradation, phenylaxetate => acetyl-CoA/succinyl-CoA (module M00878, partly present)
(1) Phenylacetic acid => Phenylacetyl-CoA. ATP + Phenylacetic acid + CoA <=> AMP + Diphosphate + Phenylacetyl-CoA (R02539, EC 6.2.1.30). Catalysed by phenylacetate-CoA ligase: SGR_6814.
(2) Phenylacetyl-CoA => 2-(1,2-Epoxy-1,2-dihydrophenyl)acetyl-CoA. Phenylacetyl-CoA + Oxygen + NADPH + H+ <=> 2-(1,2-Epoxy-1,2-dihydrophenyl)acetyl-CoA + H2O + NADP+ (R09838, EC 1.14.13.149). Catalysed by ring-1,2-phenylacetyl-CoA epoxidase subunit PaaA: SGR_3741; ring-1,2-phenylacetyl-CoA epoxidase subunit PaaB: SGR_3740; ring-1,2-phenylacetyl-CoA epoxidase subunit PaaC: SGR_3739; ring-1,2-phenylacetyl-CoA epoxidase subunit PaaD: SGR_3738; ring-1,2-phenylacetyl-CoA epoxidase subunit PaaE: SGR_3737.
(3) 2-(1,2-Epoxy-1,2-dihydrophenyl)acetyl-CoA <=> 2-Oxepin-2(3H)-ylideneacetyl-CoA (R09837, EC 5.3.3.18). Catalysed by 2-(1,2-epoxy-1,2-dihydrophenyl)acetyl-CoA isomerase: SGR_2381, SGR_3040.
(4) 2-Oxepin-2(3H)-ylideneacetyl-CoA => 3-Oxo-5,6-dehydrosuberyl-CoA semialdehyde. Reaction R09836. No gene is listed for this step.
(5) 3-Oxo-5,6-dehydrosuberyl-CoA semialdehyde => 3-Oxo-5,6-dehydrosuberyl-CoA. Reaction R09820. No gene is listed for this step.
(6) 3-Oxo-5,6-dehydrosuberyl-CoA => 5-Carboxy-2-pentenoyl-CoA. 3-Oxo-5,6-dehydrosuberyl-CoA + CoA <=> 5-Carboxy-2-pentenoyl-CoA + Acetyl-CoA (R09839, EC 2.3.1.223). Catalysed by 2-(1,2-epoxy-1,2-dihydrophenyl)acetyl-CoA isomerase: SGR_2381, SGR_3040.
(7) 5-Carboxy-2-pentenoyl-CoA => (3S)-3-Hydroxyadipyl-CoA. 5-Carboxy-2-pentenoyl-CoA + H2O <=> (3S)-3-Hydroxyadipyl-CoA (R06942, EC 4.2.1.17). Catalysed by enoyl-CoA hydratase: SGR_1219, SGR_2087.
(8) (3S)-3-Hydroxyadipyl-CoA => 3-Oxoadipyl-CoA. (3S)-3-Hydroxyadipyl-CoA + NAD+ <=> 3-Oxoadipyl-CoA + NADH + H+ (R06941, EC 1.1.1.157). Catalysed by 3-hydroxybutyryl-CoA dehydrogenase: SGR_1166, SGR_1384, SGR_1645, SGR_2152, SGR_5942.
(9) 3-Oxoadipyl-CoA => Succinyl-CoA. Reaction R00829. No gene is listed for this step.

Further reactions
trans-Cinnamate => cis-3-(3-Carboxyethenyl)-3,5-cyclohexadiene-1,2-diol. trans-Cinnamate + Oxygen + NADH + H+ <=> cis-3-(3-Carboxyethenyl)-3,5-cyclohexadiene-1,2-diol + NAD+ (R06783, EC 1.14.12.19). Catalysed by 3-phenylpropionate/trans-cinnamate dioxygenase ferredoxin reductase component: SGR_5065, SGR_5396; 3-phenylpropionate/trans-cinnamate dioxygenase ferredoxin component: SGR_5597.
4-Hydroxy-2-oxopentanoate => Acetaldehyde. Acetaldehyde + Pyruvate <=> 4-Hydroxy-2-oxopentanoate (R00750, EC 4.1.3.39). Catalysed by 4-hydroxy 2-oxovalerate aldolase: SGR_564.
Acetaldehyde <=> Acetyl-CoA. Acetaldehyde + CoA + NAD+ <=> Acetyl-CoA + NADH + H+ (R00228, EC 1.2.1.10). Catalysed by acetaldehyde dehydrogenase: SGR_565.
Phenylpropanoate => cis-3-(Carboxy-ethyl)-3,5-cyclo-hexadiene-1,2-diol. Phenylpropanoate + Oxygen + NADH + H+ <=> cis-3-(Carboxy-ethyl)-3,5-cyclo-hexadiene-1,2-diol + NAD+ (R06782, EC 1.14.12.19). Catalysed by 3-phenylpropionate/trans-cinnamate dioxygenase ferredoxin reductase component: SGR_5065, SGR_5396; 3-phenylpropionate/trans-cinnamate dioxygenase ferredoxin component: SGR_5597.
Phenylpyruvate <=> L-Phenylalanine. L-Phenylalanine + 2-Oxoglutarate <=> Phenylpyruvate + L-Glutamate (R00694, EC 2.6.1.1, 2.6.1.9). Catalysed by aspartate aminotransferase: SGR_2877, SGR_3484; histidinol-phosphate aminotransferase: SGR_3647, SGR_5451, SGR_5639.
Phenylpyruvate => 2-Hydroxyphenylacetate. Phenylpyruvate + Oxygen <=> 2-Hydroxyphenylacetate + CO2 (R01372, EC 1.13.11.27). Catalysed by 4-hydroxyphenylpyruvate dioxygenase: SGR_4612.
2-Phenylacetamide => Phenylacetic acid. 2-Phenylacetamide + H2O <=> Phenylacetic acid + Ammonia (R02540, EC 3.5.1.4). Catalysed by amidase: SGR_1226, SGR_2517.
L-Phenylalanine => 2-Phenylacetamide. L-Phenylalanine + Oxygen <=> 2-Phenylacetamide + CO2 (R00698, EC 1.11.1.21). Catalysed by catalase-peroxidase: SGR_6387.
Phenylethyl alcohol <=> Phenylacetaldehyde. Phenylethyl alcohol + NAD+ <=> Phenylacetaldehyde + NADH + H+ (R02611, EC 1.1.1.90). Catalysed by aryl-alcohol dehydrogenase: SGR_6401, SGR_857.

Compounds on the reference map, across all species
Pyruvate; Acetyl-CoA; Succinate; L-Phenylalanine; L-Tyrosine; Acetaldehyde; Succinyl-CoA; Fumarate; Phenylpyruvate; trans-Cinnamate; Benzoyl-CoA; Phenylacetyl-CoA; 2-Hydroxy-2,4-pentadienoate; Phenylacetaldehyde; 4-Hydroxyphenylacetate; 3-(2-Hydroxyphenyl)propanoate; trans-2-Hydroxycinnamate; alpha-Oxo-benzeneacetic acid; 3-Oxoadipyl-CoA; D-Phenylalanine; 2-Phenylacetamide; 2-Hydroxy-3-phenylpropenoate; N-Acetyl-L-phenylalanine; 4-Hydroxy-2-oxopentanoate; 3-(2,3-Dihydroxyphenyl)propanoate; Phenylacetylglutamine; 2-Hydroxy-6-oxonona-2,4-diene-1,9-dioate; Phenethylamine; 3-Hydroxyphenylacetate; Phenylacetylglycine; Phenyllactate; Phenylpropanoate; 2-Hydroxyphenylacetate; Phenylethyl alcohol; 2,6-Dihydroxyphenylacetate; Phenylacetic acid; 3-(3-Hydroxyphenyl)propanoic acid; cis-3-(Carboxy-ethyl)-3,5-cyclo-hexadiene-1,2-diol; trans-3-Hydroxycinnamate; cis-3-(3-Carboxyethenyl)-3,5-cyclohexadiene-1,2-diol; trans-2,3-Dihydroxycinnamate; 2-Hydroxy-6-ketononatrienedioate; 5-Carboxy-2-pentenoyl-CoA; (3S)-3-Hydroxyadipyl-CoA; Phenylglyoxylyl-CoA; 3-Oxo-5,6-dehydrosuberyl-CoA; 3-Oxo-5,6-dehydrosuberyl-CoA semialdehyde; 2-Oxepin-2(3H)-ylideneacetyl-CoA; 2-(1,2-Epoxy-1,2-dihydrophenyl)acetyl-CoA

Related pathways
Glycolysis / Gluconeogenesis; Citrate cycle (TCA cycle); Tyrosine metabolism; Benzoate degradation; Phenylalanine, tyrosine and tryptophan biosynthesis; Styrene degradation
